sulfoquinovosyl diacylglycerol biosynthesis

Organism: Zea mays Ms71
Source: MaizeGDB_E2P2_Ms71 E2P2 pathway table (computationally predicted pathway/genome database)

Steps:
1. UDP-α-D-glucose + sulfite + H+ => UDP-α-D-sulfoquinovopyranose + H2O (EC 3.13.1.1; RXN-1223)
   enzyme: UDP-sulfoquinovose synthase, encoded by Zm00035ab360180
2. UDP-α-D-sulfoquinovopyranose + a 1,2-diacyl-sn-glycerol => a 1,2-diacyl-3-(6-sulfo-α-D-quinovosyl)-sn-glycerol + UDP + H+ (EC 2.4.1; RXN-1224)
   no enzyme is linked to this step in the database

Genes (1): Zm00035ab360180

Identifier: PWYQT-4427
Synonyms: SQDG biosynthesis
Pathway class: Fatty Acid and Lipid Biosynthesis
Evidence in the reference record: computational

Summary (from the reference record of this pathway):
Photosynthetic membranes, such as plant chloroplast membranes, need a certain amount of anionic lipids for their proper function. These anionic lipids can be either provided as phospholipids (i.e. phosphatidylglycerol) or sulfolipids (i.e. sulfoquinovosyldiacylglycerol or SQDG). SQDG is also classified as a glycolipid. However the characteristic structure of SQDG is the unique head group constituent sulfoquinovose, which is a derivative of glucose where 6-hydroxy is replaced by sulfonate. The synthesis of SQDG is not crucial under normal growth condition. It only becomes important when phosphate is limited[PMID 9465123]. Under such conditions, the increase of SQDG levels compensates the decrease of phospholipids and ensures a constant proportion of anionic lipids in chloroplast membranes [PMID 14675442].
